# D-Amino acid metabolism - Ornithinimicrobium avium
KEGG pathway orn00470
Organism: Ornithinimicrobium avium (Prokaryotes > Bacteria > Actinomycetota > Ornithinimicrobium)
Derived from the reference map by orthology, which does not show that the pathway is active here.
Only part of this genome's gene assignments is listed here.
Class: Metabolism > Metabolism of other amino acids

Reactions:
1-Pyrroline-4-hydroxy-2-carboxylate => 2,5-Dioxopentanoate. 1-Pyrroline-4-hydroxy-2-carboxylate + H2O <=> 2,5-Dioxopentanoate + Ammonia (R02280, EC 3.5.4.22). Catalysed by 1-pyrroline-4-hydroxy-2-carboxylate deaminase: DV701_02225.
L-Alanine <=> D-Alanine (R00401, EC 5.1.1.1). Catalysed by alanine racemase: DV701_15620.
D-Alanine => D-Alanyl-D-alanine. ATP + 2 D-Alanine <=> ADP + Orthophosphate + D-Alanyl-D-alanine (R01150, EC 6.3.2.4). Catalysed by D-alanine-D-alanine ligase: DV701_00450.
L-Aspartate <=> D-Aspartate (R00491, EC 5.1.1.13). Catalysed by aspartate racemase: DV701_09080.
D-Glutamine => D-Glutamate. D-Glutamine + H2O <=> D-Glutamate + Ammonia (R01579, EC 3.5.1.2). Catalysed by glutaminase: glsA (DV701_02830).
D-Glutamate => UDP-N-acetylmuramoyl-L-alanyl-D-glutamate. ATP + UDP-N-acetylmuramoyl-L-alanine + D-Glutamate <=> ADP + Orthophosphate + UDP-N-acetylmuramoyl-L-alanyl-D-glutamate (R02783, EC 6.3.2.9). Catalysed by UDP-N-acetylmuramoylalanine--D-glutamate ligase: DV701_05575.
L-Glutamate <=> D-Glutamate (R00260, EC 5.1.1.3). Catalysed by glutamate racemase: DV701_07920.
D-Phenylalanine => Phenylpyruvate. D-Phenylalanine + H2O + Quinone <=> Phenylpyruvate + Ammonia + Hydroquinone (R01374, EC 1.4.5.1). Catalysed by D-amino-acid dehydrogenase: DV701_06760.
D-Cysteine => Pyruvate. D-Cysteine + H2O <=> Hydrogen sulfide + Ammonia + Pyruvate (R01874, EC 4.4.1.15). Catalysed by D-cysteine desulfhydrase: DV701_13160.
L-Proline <=> D-Proline (R01255, EC 5.1.1.4). Catalysed by proline racemase: DV701_02250, DV701_02255.
meso-2,6-Diaminoheptanedioate => L-Lysine. meso-2,6-Diaminoheptanedioate <=> L-Lysine + CO2 (R00451, EC 4.1.1.20). Catalysed by diaminopimelate decarboxylase: DV701_10160.
D-Lysine <=> (2R,5S)-2,5-Diaminohexanoate (R02852, EC 5.4.3.3). Catalysed by beta-lysine 5,6-aminomutase alpha subunit: DV701_02935; beta-lysine 5,6-aminomutase beta subunit: DV701_02940.
